(R)-pantothenate biosynthesis in Fusarium globosum

Class: Cofactor biosynthesis. Proteins placed by automatic annotation (unreviewed entries).

Sub-pathway: (R)-pantoate from 3-methyl-2-oxobutanoate
Step 1 of 2: 3-methyl-2-oxobutanoate hydroxymethyltransferase (EC 2.1.2.11). Genes: FGLOB1_601 (A0A8H6DK03)
  (6R)-5,10-methylene-5,6,7,8-tetrahydrofolate + 3-methyl-2-oxobutanoate + H2O = 2-dehydropantoate + (6S)-5,6,7,8-tetrahydrofolate [RHEA:11824]

Sub-pathway: (R)-pantothenate from (R)-pantoate and beta-alanine
Step 1 of 1: pantoate--beta-alanine ligase (AMP-forming) (EC 6.3.2.1). Genes: FGLOB1_3224 (A0A8H5YMQ2)
  (R)-pantoate + beta-alanine + ATP = (R)-pantothenate + AMP + diphosphate + H(+) [RHEA:10912]
